Organism: Actinidia chinensis
Source: MapMan bin assignment (PLAZA 5.0)

Genes assigned to this bin (4):
Actinidia08844, Actinidia01037, Actinidia31765, Actinidia13619

MapMan bin: Redox homeostasis > thiol-based redox regulation > methionine sulfoxide reductase activities > methionine S-enantiomer sulfoxide reductase (MsrA)
Identifier: 10.4.4.1
Parent bin: Redox homeostasis > thiol-based redox regulation > methionine sulfoxide reductase activities
